Lyases: aTP-independent chelatases (EC 4.98) in the metabolic network rhea_BOVIN of Bos taurus (Bovine)

- protoporphyrin ferrochelatase: protoporphyrin IX + Fe(2+) <=> heme b + 2 H(+) [generic compartment 1]. Genes: FECH. EC 4.98.1.1
